Pathway: Exopolysaccharide biosynthesis - Bifidobacterium aquikefiricola
KEGG pathway baqk00543
Organism: Bifidobacterium aquikefiricola (Prokaryotes > Bacteria > Actinomycetota > Bifidobacterium)
Derived from the reference map by orthology, which does not show that the pathway is active here.
Only part of this genome's gene assignments is listed here.
Class: Metabolism > Glycan biosynthesis and metabolism

Extracellular polysaccharides or exopolysaccharides (EPS) are diverse macromolecules synthesized by microorganisms and secreted into the surrounding environment. Major parts of biofilms for bacterial communities are formed by exopolysaccharides, such as colonic acid, alginate, Psl polysaccharide, poly-N-acetyl-glucosamine and vibrio polysaccharide. Other examples of EPSs include amylovoran and stewartan in plant-pathogenic bacteria, as well as industrially used xanthan.

Genes:
* QN215_03500: MraY family glycosyltransferase [K02851; EC 2.7.8.33, 2.7.8.35]
